One subsystem of AGORA2 Lachnospiraceae nov ERR1204046, a genome-scale metabolic model of Lachnospiraceae nov ERR1204046, version 2.01: 4 reactions and 12 genes.
Reactions are grouped by the subsystem they have in other AGORA2 strains.

- H2O + Lactose → D-Galactose + D-glucose in the cytoplasm. b-galactosidase (EC 3.2.1.23), encoded by ERR1204046.contigs.RAST.CDS.1574 or ERR1204046.contigs.RAST.CDS.2203 or ERR1204046.contigs.RAST.CDS.814 or ERR1204046.contigs.RAST.CDS.423 or ERR1204046.contigs.RAST.CDS.3453 or ERR1204046.contigs.RAST.CDS.2142.
- ATP + D-Galactose → ADP + D-galactopyranose 1-phosphate + H+ in the cytoplasm. Galactokinase (EC 2.7.1.6), encoded by ERR1204046.contigs.RAST.CDS.410.
- D-galactopyranose 1-phosphate + H+ + UTP ⇌ Diphosphate + UDP-D-galactose(2-) in the cytoplasm. Galactose-1-Phosphate Uridylyltransferase (EC 2.7.7.10, 2.7.7.64), encoded by ERR1204046.contigs.RAST.CDS.409.
- UDPglucose ⇌ UDP-D-galactose(2-) in the cytoplasm. UDPglucose 4-Epimerase (EC 5.1.3.2), encoded by ERR1204046.contigs.RAST.CDS.1892 or ERR1204046.contigs.RAST.CDS.3510 or ERR1204046.contigs.RAST.CDS.460 or ERR1204046.contigs.RAST.CDS.1175.

Subsystem: Galactose metabolism